Organism: Spartinivicinus ruber S2-4-1H, genome GCF_011009015.1 (Gammaproteobacteria); 8 of 9 orthologous groups of one pathway present.

- FolE, GTP cyclohydrolase I (COG0302; EC 3.5.4.16): G4Y78_RS18865 (WP_163834499.1, 180 aa)
  GTP + H2O = 7,8-dihydroneopterin 3'-triphosphate + formate + H(+)
- NIF3, GTP cyclohydrolase II (COG0327; EC 3.5.4.16): G4Y78_RS22850 (WP_163835198.1, 253 aa)
  GTP + H2O = 7,8-dihydroneopterin 3'-triphosphate + formate + H(+)
- PhoA, Alkaline phosphatase (COG1785; EC 3.1.3.1): G4Y78_RS01645 (WP_163831039.1, 520 aa), G4Y78_RS11985 (WP_163833245.1, 533 aa)
  a phosphate monoester + H2O = an alcohol + phosphate
- FolB, Dihydroneopterin aldolase (COG1539; EC 4.1.2.25): G4Y78_RS07170 (WP_163832386.1, 120 aa)
  7,8-dihydroneopterin = 6-hydroxymethyl-7,8-dihydropterin + glycolaldehyde
- FolK, 7,8-dihydro-6-hydroxymethylpterin-pyrophosphokinase (COG0801; EC 2.7.6.3): G4Y78_RS07175 (WP_163832387.1, 165 aa), G4Y78_RS25815 (WP_230425647.1, 171 aa)
  6-hydroxymethyl-7,8-dihydropterin + ATP = (7,8-dihydropterin-6-yl)methyl diphosphate + AMP + H(+)
- FolP, Dihydropteroate synthase (COG0294; EC 2.5.1.15): G4Y78_RS06945 (WP_163832343.1, 278 aa)
  (7,8-dihydropterin-6-yl)methyl diphosphate + 4-aminobenzoate = 7,8-dihydropteroate + diphosphate
- FolC, Folylpolyglutamate synthase/Dihydrofolate synthase (COG0285; EC 6.3.2.12;EC 6.3.2.17): G4Y78_RS18785 (WP_163834483.1, 428 aa)
  7,8-dihydropteroate + L-glutamate + ATP = 7,8-dihydrofolate + ADP + phosphate + H(+); (6S)-5,6,7,8-tetrahydrofolyl-(gamma-L-Glu)(n) + L-glutamate + ATP = (6S)-5,6,7,8-tetrahydrofolyl-(gamma-L-Glu)(n+1) + ADP + phosphate + H(+)
- FolA, Dihydrofolate reductase (COG0262; EC 1.5.1.3): G4Y78_RS03500 (WP_163831700.1, 167 aa), G4Y78_RS26830 (WP_163836030.1, 183 aa)
  (6S)-5,6,7,8-tetrahydrofolate + NADP(+) = 7,8-dihydrofolate + NADPH + H(+)
Not found in this genome: FolE2 (COG1469)

Pathway or system: Folate biosynthesis.
